MYC4 targets
Arabidopsis thaliana, PlantRegMap

Transcription factor gene: AT4G17880
Family: bHLH
Product: Basic helix-loop-helix (bHLH) DNA-binding family protein
Method: promoter scan with the factor's binding motif, no further support

Genes with the motif in their promoter (175):
ABCE3, AGL53, AT1G05835, AT1G09665, AT1G12630, AT1G14010, AT1G19320, AT1G19970, AT1G19980, AT1G26771, AT1G28530, AT1G28540, AT1G34792, AT1G34860, AT1G34910, AT1G35035, AT1G35040, AT1G47350, AT1G48430, AT1G48440, AT1G50220, AT1G53100, AT1G55175, AT1G64150, AT1G66760,
AT1G67020, AT1G68110, AT1G75050, AT1G75140, AT1G76994, AT1G77060, AT1G77815, AT2G06555, AT2G07779, AT2G14800, AT2G14850, AT2G16200, AT2G16980, AT2G18780, AT2G22600, AT2G23110, AT2G33847, AT2G35220, AT2G35820, AT2G35840, AT2G39240, AT2G40745, AT2G41312, AT2G43018, AT2G45290,
AT3G02100, AT3G03590, AT3G03626, AT3G07250, AT3G09510, AT3G09595, AT3G11770, AT3G17740, AT3G18120, AT3G21320, AT3G21781, AT3G27420, AT3G27968, AT3G27970, AT3G42150, AT3G42728, AT3G43291, AT3G44100, AT3G44713, AT3G48390, AT3G49270, AT3G49480, AT3G50800, AT3G53170, AT3G53600,
AT3G54460, AT3G55900, AT3G55910, AT4G00030, AT4G01245, AT4G01270, AT4G10780, AT4G14300, AT4G21300, AT4G23820, AT4G23840, AT4G24350, AT4G25020, AT4G30310, AT4G30872, AT4G31360, AT4G32208, AT5G07730, AT5G08510, AT5G09995, AT5G16140, AT5G16410, AT5G16420, AT5G17523, AT5G17530,
AT5G24830, AT5G25790, AT5G25990, AT5G28821, AT5G33399, AT5G38960, AT5G39790, AT5G39800, AT5G41830, AT5G42290, AT5G42960, AT5G56380, AT5G60560, AT5G65300, ATCHR12, CBL10, CHX3, CYP71B20, DAR6, DFB, DJ1A, EDM2, ELF5A-3, FD4, FEZ,
HB26, HEMD, ISA1, KEA3, LSU3, MEE15, MES5, MYB0, MYB34, MYC2, NDPK1, NodGS, PAO2, PDH-E1 BETA, PDLP4, PGL5, PGLCT, PGR3, PLDEPSILON, PLL4, PMD2, PMH1, PP2-B15, PRA1.A2, PRA7,
PRF3, PRP1, PTAC17, RCP1, RPT1A, RVE8, SBP2, scpl16, SD3, SDE3, SDN2, SIR, SPL12, SSP4b, TOPP7, TRZ1, TT4, UGT73B4, UGT76E1, UGT85A3, UGT85A5, UGT85A7, UMAMIT20, VIM5, YSL7
